FoF1-type ATP synthase in Weissella koreensis KACC 15510

Genome GCF_000219805.1 (Bacilli); 8 of 12 orthologous groups present.

- AtpA, FoF1-type ATP synthase, alpha subunit (COG0056; EC 7.1.2.2): WKK_RS02870 (WP_006846009.1, 506 aa)
- AtpD, FoF1-type ATP synthase, beta subunit (COG0055; EC 7.1.2.2): WKK_RS02860 (WP_006846007.1, 465 aa)
- AtpG, FoF1-type ATP synthase, gamma subunit (COG0224; EC 7.1.2.2): WKK_RS02865 (WP_013989392.1, 293 aa)
- AtpH, FoF1-type ATP synthase, delta subunit (COG0712; EC 7.1.2.2): WKK_RS02875 (WP_013989393.1, 180 aa)
- AtpC, FoF1-type ATP synthase, epsilon subunit (COG0355; EC 7.1.2.2): WKK_RS02855 (WP_006846006.1, 138 aa)
- AtpB, FoF1-type ATP synthase, membrane subunit a (COG0356; EC 7.1.2.2): WKK_RS02890 (WP_013989394.1, 238 aa)
- AtpF, FoF1-type ATP synthase, membrane subunit b or b' (COG0711; EC 7.1.2.2): WKK_RS02880 (WP_006846011.1, 171 aa)
- AtpE, FoF1-type ATP synthase, membrane subunit c/Archaeal/vacuolar-type H+-ATPase, subunit K (COG0636; EC 7.1.2.2): WKK_RS02885 (WP_269961283.1, 70 aa)
Not found in this genome: AtpI (COG3312), AtpZ (COG5336), Atp1 (COG5756), AtpR (COG5757)
